A KEGG organism pathway
Organism: Coprococcus eutactus (Prokaryotes > Bacteria > Clostridia > Coprococcus)
Derived from the reference map by orthology, which does not show that the pathway is active here.

[Reactions]
- L-Leucine <=> 4-Methyl-2-oxopentanoate. L-Leucine + 2-Oxoglutarate <=> 4-Methyl-2-oxopentanoate + L-Glutamate (R01090, EC 2.6.1.42). Catalysed by branched-chain amino acid aminotransferase: LK421_03680.
- (S)-2-Methylbutanoyl-CoA => 2-Methylbut-2-enoyl-CoA. (S)-2-Methylbutanoyl-CoA + Acceptor <=> 2-Methylbut-2-enoyl-CoA + Reduced acceptor (R03172, EC 1.3.8.1). Catalysed by butyryl-CoA dehydrogenase: LK421_13475.
- Acetyl-CoA <=> Acetoacetyl-CoA. 2 Acetyl-CoA <=> CoA + Acetoacetyl-CoA (R00238, EC 2.3.1.9). Catalysed by acetyl-CoA C-acetyltransferase: LK421_13460.
- 2-Methylpropanoyl-CoA => 2-Methylprop-2-enoyl-CoA. 2-Methylpropanoyl-CoA + Acceptor <=> 2-Methylprop-2-enoyl-CoA + Reduced acceptor (R02661, EC 1.3.8.1). Catalysed by butyryl-CoA dehydrogenase: LK421_13475.
- L-Valine <=> 3-Methyl-2-oxobutanoic acid. L-Valine + 2-Oxoglutarate <=> 3-Methyl-2-oxobutanoic acid + L-Glutamate (R01214, EC 2.6.1.42). Catalysed by branched-chain amino acid aminotransferase: LK421_03680.
- L-Isoleucine <=> (S)-3-Methyl-2-oxopentanoic acid. L-Isoleucine + 2-Oxoglutarate <=> (S)-3-Methyl-2-oxopentanoic acid + L-Glutamate (R02199, EC 2.6.1.42). Catalysed by branched-chain amino acid aminotransferase: LK421_03680.

This pathway is Valine, leucine and isoleucine degradation - Coprococcus eutactus.
KEGG pathway cev00280
Class: Metabolism > Amino acid metabolism
